Serine biosynthesis in Raineyella fluvialis CBA3103

Genome GCF_009646095.1 (Actinomycetota); 4 of 4 orthologous groups present.

- SerA, Phosphoglycerate dehydrogenase (COG0111; EC 1.1.1.95): Rai3103_RS13095 (WP_153572962.1, 398 aa), Rai3103_RS15780 (WP_153573370.1, 328 aa)
  (2R)-3-phosphoglycerate + NAD(+) = 3-phosphooxypyruvate + NADH + H(+)
- SerC, Phosphoserine aminotransferase (COG1932; EC 2.6.1.52): Rai3103_RS10370 (WP_153572548.1, 370 aa)
  (1) O-phospho-L-serine + 2-oxoglutarate = 3-phosphooxypyruvate + L-glutamate. (2) 4-(phosphooxy)-L-threonine + 2-oxoglutarate = (R)-3-hydroxy-2-oxo-4-phosphooxybutanoate + L-glutamate
- SerB, Phosphoserine phosphatase (COG0560; EC 3.1.3.3): Rai3103_RS13550 (WP_228489348.1, 749 aa), Rai3103_RS18140 (WP_239022377.1, 126 aa)
  (1) O-phospho-L-serine + H2O = L-serine + phosphate. (2) O-phospho-D-serine + H2O = D-serine + phosphate
- GlyA, Glycine/serine hydroxymethyltransferase (COG0112; EC 2.1.2.1): Rai3103_RS10225 (WP_277873023.1, 486 aa)
  (6R)-5,10-methylene-5,6,7,8-tetrahydrofolate + glycine + H2O = (6S)-5,6,7,8-tetrahydrofolate + L-serine
